GDP-L-fucose biosynthesis via de novo pathway in Apiotrichum porosum

Class: Nucleotide-sugar biosynthesis. Proteins placed by automatic annotation (unreviewed entries).

Other members. Genes: EHS24_001959 (A0A427XJF9)
